Organism: Phyllostachys edulis
Source: MapMan bin assignment (PLAZA 5.0)

TWS-precursor polypeptide (1):
PH02Gene11892

Polypeptide (3):
PH02Gene18497, PH02Gene43862, PH02Gene45891

Receptor (4):
PH02Gene44679, PH02Gene13130, PH02Gene37575, PH02Gene39204

MapMan bin: Phytohormone action > signalling peptides > NCRP (non-cysteine-rich-peptide) category > CIF-peptide activity
Identifier: 11.10.1.4
Parent bin: Phytohormone action > signalling peptides > NCRP (non-cysteine-rich-peptide) category
Child terms with annotated genes: Phytohormone action > signalling peptides > NCRP (non-cysteine-rich-peptide) category > CIF-peptide activity > TWS-precursor polypeptide (TWS1) (1); Phytohormone action > signalling peptides > NCRP (non-cysteine-rich-peptide) category > CIF-peptide activity > CIF-precursor polypeptide (3); Phytohormone action > signalling peptides > NCRP (non-cysteine-rich-peptide) category > CIF-peptide activity > CIF/TWS1-peptide receptor (GSO) (4)
